NAD Metabolism in Clostridium oryzae DSM 28571
Subsystem of EMBL GEMs Clostridium oryzae DSM 28571, a genome-scale metabolic model of Clostridium oryzae DSM 28571. It holds 3 reactions and 4 genes.
The model file names no subsystems; reactions are grouped by the subsystem or pathway that their identifiers have in BiGG, VMH, KEGG or MetaCyc, so a group may be only a fragment of its pathway.

1. Nicotinate-mononucleotide adenylyltransferase (NADS2), EC 6.3.5.1
   ATP + Deamino-NAD+ + L-Glutamine + H2O -> AMP + L-Glutamate + H+ + NAD+ + Diphosphate  (cytosol)
   Genes: WP_079428571.1

2. Nicotinamide ribonucleotide phosphohydrolase (NMNHYD), EC 3.1.3.5
   H2O + NMN -> Phosphate + N Ribosylnicotinamide C11H15N2O5  (cytosol)
   Genes: WP_079421561.1

3. Purine nucleoside phosphorylase (PNP), EC 2.4.2.1
   Phosphate + N Ribosylnicotinamide C11H15N2O5 <-> H+ + Nicotinamide + Alpha-D-Ribose 1-phosphate  (cytosol)
   Genes: WP_079422233.1 or WP_079425494.1

Genes: WP_079428571.1, WP_079421561.1, WP_079422233.1, WP_079425494.1